Organism: Schrenkiella parvula
Source: MapMan bin assignment (PLAZA 5.0)

Genes assigned to this bin (1):
- Sp4g29760

MapMan bin: Solute transport > carrier-mediated transport > CDF superfamily > CDF family > iron/zinc cation transporter (Fe/Zn-CDF)
Identifier: 24.2.9.2.1
Parent bin: Solute transport > carrier-mediated transport > CDF superfamily > CDF family
